phaeogem Pleurocladia lacustris: 1-butanol autotrophic biosynthesis (engineered)
Organism: Pleurocladia lacustris
5 reactions and 28 genes.

- 2-phospho-D-glycerate ⇌ phosphoenolpyruvate + H2O in the cytosol. 2-Phospho-D-glycerate hydro-lyase, encoded by (P_lacustris_contig991_16208_1) or (P_lacustris_contig229_6821_1) or (P_lacustris_contig1355_2513_1).
- H+ + phosphoenolpyruvate + ADP → pyruvate + ATP in the cytosol. ATP:pyruvate O2-phosphotransferase, encoded by (P_lacustris_contig344_9202_1) or (P_lacustris_contig63_12860_1) or (P_lacustris_contig367_9528_1) or (P_lacustris_contig637_12926_1) or (P_lacustris_contig637_12925_1).
- pyruvate + NAD+ + CoA → acetyl-CoA + CO2 + NADH in the cytosol. pyruvate dehydrogenase (NAD+), encoded by P_lacustris_contig16_3888_1.
- 2-phospho-D-glycerate ⇌ 3-phospho-D-glycerate in the cytosol. 2-Phospho-D-glycerate 2,3-phosphomutase, encoded by (P_lacustris_contig472_10974_1) or (P_lacustris_contig272_8088_1) or (P_lacustris_contig321_8885_1) or (P_lacustris_contig470_10953_1) or (P_lacustris_contig672_13335_1) or (P_lacustris_contig213_6268_1) or (P_lacustris_contig23_6862_1) or (P_lacustris_contig2376_7121_1) or (P_lacustris_contig827_14814_1).
- 3-phospho-D-glycerate + ATP ⇌ 3-phospho-D-glyceroyl phosphate + ADP in the cytosol. ATP:3-phospho-D-glycerate 1-phosphotransferase, encoded by (P_lacustris_contig1932_5417_1) or (P_lacustris_contig1553_3658_1) or (P_lacustris_contig550_11933_1) or (P_lacustris_contig469_10919_1) or (P_lacustris_contig430_10430_1) or (P_lacustris_contig307_8621_1) or (P_lacustris_contig52_11597_1) or (P_lacustris_contig307_8621_1 and P_lacustris_contig550_11933_1) or (P_lacustris_contig1020_287_1 and P_lacustris_contig1932_5417_1 and P_lacustris_contig648_13051_1) or (P_lacustris_contig1020_287_1) or (P_lacustris_contig76_14199_1) or (P_lacustris_contig648_13051_1).

Genes: P_lacustris_contig991_16208_1, P_lacustris_contig229_6821_1, P_lacustris_contig1355_2513_1, P_lacustris_contig472_10974_1, P_lacustris_contig272_8088_1, P_lacustris_contig321_8885_1, P_lacustris_contig470_10953_1, P_lacustris_contig672_13335_1, P_lacustris_contig213_6268_1, P_lacustris_contig23_6862_1, P_lacustris_contig2376_7121_1, P_lacustris_contig827_14814_1, P_lacustris_contig344_9202_1, P_lacustris_contig63_12860_1, P_lacustris_contig367_9528_1, P_lacustris_contig637_12926_1, P_lacustris_contig637_12925_1, P_lacustris_contig1932_5417_1, P_lacustris_contig1553_3658_1, P_lacustris_contig550_11933_1, P_lacustris_contig469_10919_1, P_lacustris_contig430_10430_1, P_lacustris_contig307_8621_1, P_lacustris_contig52_11597_1, P_lacustris_contig1020_287_1, P_lacustris_contig648_13051_1, P_lacustris_contig76_14199_1, P_lacustris_contig16_3888_1